Organism: Beta vulgaris subsp. vulgaris
Source: MapMan bin assignment (MapMan store resource 534)

MRNA quality control (8):
bv6_130540_zmud, bv1_017570_ozfr, bv_036120_eekj, bv9_214350_towm, bv3_059310_hwrn, bv8_202050_zetn, bv9_218610_wydn, bv5_105020_gnzi

Exosome complex (28):
bv9_208370_cpuq bv2_031860_ucyo bv3_061540_raeg bv1_013820_zxpj bv4_077320_fhcp bv9_209490_khwk bv6_145930_mgyy bv5_117030_tmuj bv1_009680_xhdj bv6_141120_gqmd bv2_035760_peaj bv6_135970_jcyj bv2_028440_dfjn bv9_207390_sdep bv1_000350_fwtz bv2_034750_ftmw bv1_003610_nmfh bv2_037940_gdfe bv7_161750_dgmo bv5_109790_yksn bv2_032240_asns bv5_110930_kxhx bv1_010270_waer bv7_158780_iznj bv2_042780_fita
bv7_172820_keud bv4_096380_rjkf bv4_087050_jdfr

MRNA deadenylation-dependent decay (22):
bv3_052400_rzxn bv1_002440_uhsd bv4_090530_xrpq bv6_132040_dgmq bv4_082390_feie bv2_047670_nidt bv3_055980_dpoi bv6_141210_wfsp bv7_170780_etrj bv7_163220_mwtj bv9_207330_qmjf bv3_056410_zoru bv7_158400_weiz bv1_005960_gkuq bv4_091120_xyxt bv9_206990_njce bv1_018420_wxrj bv1_009180_mwyn bv1_000160_utwn bv7_158740_eazk bv3_068850_inxw bv7_170870_pquw

Non-canonical decapping and decay (2):
bv5_105550_dhem bv1_011990_zmku

Exon Junction complex (9):
bv2_037880_npzp, bv3_065480_sgxh, bv4_073140_iutr, bv6_135590_xnqy, bv6_144310_ddjf, bv7_173310_xfth, bv8_189830_ufzd, bv9_220470_amkw, bv_005190_prei

NMD Nonsense-Mediated Decay (13):
bv5_105690_ypsr, bv1_012660_cxps, bv4_095950_jmpy, bv3_062880_oxtf, bv4_094360_uauk, bv4_073720_gisp, bv9_206180_sxjy, bv2_045680_cdfz, bv3_049920_yjza, bv_023220_fguk, bv9_218300_aguh, bv8_184740_hxhg, bv2_027570_tsdo

NGD No-Go Decay (7):
bv1_011530_srfh bv1_019730_ozxa bv2_034750_ftmw bv3_059760_peop bv4_080930_ousd bv8_190980_jiqz bv9_223610_wsrc

Secretory ribonuclease activities (9):
bv5_113230_gneu, bv5_119090_hyjc, bv6_153800_fcxt, bv6_153810_mtwr, bv6_153820_zsne, bv6_153830_pdmn, bv6_153850_hphz, bv6_153860_zgjk, bv6_153870_tcqf

MRNA stress granule formation (26):
bv1_004080_goda bv2_023660_pmxz bv2_029370_kqsm bv2_033000_mtso bv3_061310_pcyo bv3_064510_cuhj bv3_068100_ykce bv4_072520_xrwq bv4_072670_namy bv4_088130_prys bv5_108190_xjre bv5_108240_eqtc bv5_123670_udkc bv6_136420_wgyk bv6_146390_yezp bv7_166680_zegj bv7_169700_ytqs bv7_171990_sxrm bv7_178840_cuuc bv8_190780_dqjy bv8_197970_cpyp bv8_200490_yunz bv9_205240_sder bv_006630_kche bv_015830_cuqd
bv_023550_fina

MapMan bin: RNA processing > RNA homeostasis
Identifier: 16.4
Parent bin: RNA processing
Child terms with annotated genes: RNA processing > RNA homeostasis > mRNA quality control (8); RNA processing > RNA homeostasis > Exosome complex (28); RNA processing > RNA homeostasis > mRNA deadenylation-dependent decay (22); RNA processing > RNA homeostasis > non-canonical RNA decapping and decay (2); RNA processing > RNA homeostasis > Exon Junction complex (EJC) (9); RNA processing > RNA homeostasis > NMD Nonsense-Mediated Decay (13); RNA processing > RNA homeostasis > NGD No-Go Decay (7); RNA processing > RNA homeostasis > secretory ribonuclease activities (9); RNA processing > RNA homeostasis > mRNA stress granule formation (26)
